Integrated stress response (ISR) signaling pathway - Prionailurus viverrinus (fishing cat)
KEGG pathway pviv04156
Organism: Prionailurus viverrinus (fishing cat) (Eukaryotes > Animals > Mammals > Carnivora)
Derived from the reference map by orthology, which does not show that the pathway is active here.
Class: Cellular Processes > Cell growth and death

[Genes]
* EIF2S1 (125168921): eukaryotic translation initiation factor 2 subunit 1 [K03237]
* EIF2S2 (125161639): translation initiation factor 2 subunit 2 [K03238]
* EIF2B1 (125148802): translation initiation factor eIF-2B subunit alpha [K03239]
* EIF2B5 (125175223): translation initiation factor eIF-2B subunit epsilon [K03240]
* EIF2B3 (125173388): translation initiation factor eIF-2B subunit gamma [K03241]
* EIF2S3 (125157445): translation initiation factor 2 subunit 3 [K03242]
* EIF2B4 (125162275): translation initiation factor eIF-2B subunit delta [K03680]
* EIF2B2 (125167594): translation initiation factor eIF-2B subunit beta [K03754]
* HSPA9 (125173326): stress-70 protein, mitochondrial [K04043]
* HSPD1 (125172367): 60 kDa heat shock protein, mitochondrial [K04077; EC 5.6.1.7]
* HSP90AB1 (125166184): heat shock protein HSP 90-beta [K04079]
* HSP90AA1 (125168713): heat shock protein HSP 90-alpha [K04079]
* ATF4 (125169892): cyclic AMP-dependent transcription factor ATF-4 [K04374]
* DDIT3 (125170896): DNA damage-inducible transcript 3 protein [K04452]
* 125176960: LOW QUALITY PROTEIN: tumor necrosis factor receptor superfamily member 1A-like [K04722]
* PPP1CA (125147138): serine/threonine-protein phosphatase PP1-alpha catalytic subunit [K06269; EC 3.1.3.16]
* PPP1CC (125149178): serine/threonine-protein phosphatase PP1-gamma catalytic subunit [K06269; EC 3.1.3.16]
* PPP1CB (125161644): serine/threonine-protein phosphatase PP1-beta catalytic subunit [K06269; EC 3.1.3.16]
* MTOR (125172574): serine/threonine-protein kinase mTOR isoform X1 [K07203; EC 2.7.11.1]
* RPTOR (125152176): regulatory-associated protein of mTOR isoform X1 [K07204]
* CHAC2 (125161651): glutathione-specific gamma-glutamylcyclotransferase [K07232; EC 4.3.2.7]
* CHAC1 (125168272): glutathione-specific gamma-glutamylcyclotransferase [K07232; EC 4.3.2.7]
* MLST8 (125154788): target of rapamycin complex subunit LST8 [K08266]
* DDIT4 (125147656): DNA damage-inducible transcript 4 protein [K08270]
* GABARAP (125151526): gamma-aminobutyric acid receptor-associated protein [K08341]
* GABARAPL2 (125152679): gamma-aminobutyric acid receptor-associated protein-like 2 [K08341]
* GABARAPL1 (125170954): gamma-aminobutyric acid receptor-associated protein-like 1 [K08341]
* LONP1 (125152926): ATP-dependent Lon protease [K08675; EC 3.4.21.53]
* EIF2AK3 (125162177): eukaryotic translation initiation factor 2-alpha kinase 3 [K08860; EC 2.7.11.1]
* ATF3 (125155721): cyclic AMP-dependent transcription factor ATF-3 isoform X1 [K09032]
* ATF5 (125153671): cyclic AMP-dependent transcription factor ATF-5 [K09044]
* HSPA5 (125150377): endoplasmic reticulum chaperone BiP [K09490; EC 5.6.1.10]
* PMAIP1 (125149678): phorbol-12-myristate-13-acetate-induced protein 1 [K10131]
* BBC3 (125153679): bcl-2-binding component 3 isoform X1 [K10132]
* TELO2 (125153979): telomere length regulation protein TEL2 homolog isoform X1 [K11137]
* PPP1R15A (125153653): protein phosphatase 1 regulatory subunit 15A [K14019]
* ASQ74_gt06 (26129638): tRNA-Met [K14230]
* AKT1S1 (125153672): proline-rich AKT1 substrate 1 [K16184]
* EIF2AK1 (125153995): eukaryotic translation initiation factor 2-alpha kinase 1 isoform X1 [K16194; EC 2.7.11.1]
* EIF2AK2 (125163061): interferon-induced, double-stranded RNA-activated protein kinase isoform X1 [K16195; EC 2.7.11.1]
* EIF2AK4 (125167553): eIF-2-alpha kinase GCN2 isoform X1 [K16196; EC 2.7.11.1]
* PPP1R15B (125155822): protein phosphatase 1 regulatory subunit 15B [K17558]
* TRIB3 (125162236): tribbles homolog 3 [K19518]
* GRB10 (125155147): growth factor receptor-bound protein 10 [K20064]
* DEPTOR (125156388): DEP domain-containing mTOR-interacting protein [K20402]
* TTI1 (125161859): TELO2-interacting protein 1 homolog isoform X1 [K20403]
* FGF21 (125153070): fibroblast growth factor 21 [K22429]
* CHCHD2 (125154808): coiled-coil-helix-coiled-coil-helix domain-containing protein 2 [K22758]
* CHCHD10 (125148729): coiled-coil-helix-coiled-coil-helix domain-containing protein 10 [K22759]
* OMA1 (125172509): metalloendopeptidase OMA1, mitochondrial [K23010; EC 3.4.24.-]
